Oxidative phosphorylation in Arboricoccus pini

Class: Energy metabolism. Proteins placed by automatic annotation (unreviewed entries).

Member: cytochrome-c oxidase (EC 7.1.1.9). Genes: SAMN07250955_104201 (A0A212QZR3)
  4 Fe(II)-[cytochrome c] + O2 + 8 H(+)(in) = 4 Fe(III)-[cytochrome c] + 2 H2O + 4 H(+)(out) [RHEA:11436]
